2-deoxy-D-ribose 1-phosphate degradation in Pseudodesulfovibrio alkaliphilus

Class: Carbohydrate degradation. Proteins placed by automatic annotation (unreviewed entries).

Sub-pathway: D-glyceraldehyde 3-phosphate and acetaldehyde from 2-deoxy-alpha-D-ribose 1-phosphate
Step 2 of 2: deoxyribose-phosphate aldolase (EC 4.1.2.4). Genes: deoC (GKC30_13870, A0A7K1KRL9)
  2-deoxy-D-ribose 5-phosphate = D-glyceraldehyde 3-phosphate + acetaldehyde [RHEA:12821]
